# Priestia megaterium HT517

Carbohydrate-active enzymes of this genome, by CAZy family (locus or protein name [GenBank protein]).
Taxonomy ID: 1404
Lineage: cellular organisms; Bacteria; Bacillati; Bacillota; Bacilli; Caryophanales; Bacillaceae; Priestia
Glycoside Hydrolases (GH) in 35 proteins; GlycosylTransferases (GT) in 41 proteins; Polysaccharide Lyases (PL) in 1 proteins; Carbohydrate Esterases (CE) in 10 proteins; Carbohydrate-Binding Modules (CBM) in 24 proteins

GH1 (3): J8N01_11550 (fragment) [WDM35755.1]; J8N01_11620 (BglA) [WDM35768.1]; J8N01_20155 [WDM32647.1]
GH2 (1): J8N01_17445 [WDM32165.1]
GH4 (3): J8N01_14545 [WDM36303.1]; J8N01_24245 [WDM33390.1]; J8N01_23045 [WDM33179.1]
GH13 (5): J8N01_15860 [WDM31894.1]; J8N01_23310 (TreC) [WDM33229.1]; J8N01_02125 [WDM34064.1]; J8N01_21010 [WDM32803.1]; J8N01_24835 [WDM33499.1]
GH14+CBM20 (1): J8N01_26445 [WDM33756.1]
GH23 (1): J8N01_24495 [WDM33437.1]
GH25 (3): J8N01_16685 [WDM32043.1]; J8N01_16185 [WDM31955.1]; J8N01_14385 [WDM36569.1]
GH31 (2): J8N01_10160 [WDM35515.1]; J8N01_11255 [WDM35701.1]
GH32 (3): J8N01_20445 [WDM32701.1]; J8N01_09055 [WDM35313.1]; J8N01_20300 [WDM36625.1]
GH32+CBM66+CBM38+GH32+CBM66 (1): J8N01_20260 [WDM32666.1]
GH36 (1): J8N01_25845 [WDM33665.1]
GH42 (1): J8N01_18690 [WDM32395.1]
GH57+GT4 (1): J8N01_05800 [WDM34716.1]
GH68 (2): J8N01_20450 [WDM32702.1]; J8N01_20290 [WDM32672.1]
GH170 (2): J8N01_23030 [WDM33176.1]; J8N01_23660 [WDM33289.1]
GH176 (1): J8N01_08680 [WDM35246.1]
GT1 (4): J8N01_12110 [WDM36552.1]; J8N01_00680 [WDM31548.1]; J8N01_20720 [WDM32754.1]; J8N01_12800 [WDM35983.1]
GT2 (15): J8N01_01185 [WDM31650.1]; J8N01_01170 [WDM31648.1]; J8N01_22530 [WDM33082.1]; J8N01_00915 [WDM31681.1]; J8N01_09200 (PgaC) [WDM35340.1]; J8N01_13585 [WDM36563.1]; J8N01_02225 [WDM34083.1]; J8N01_08485 [WDM35209.1]; J8N01_01245 (fragment) [WDM31658.1]; J8N01_17720 [WDM32216.1]; J8N01_01790 [WDM31750.1]; J8N01_01230 [WDM31655.1]; J8N01_00205 [WDM31591.1]; J8N01_18195 [WDM32305.1]; J8N01_22550 [WDM33086.1]
GT2+GT2 (2): J8N01_08920 [WDM35288.1]; J8N01_08935 [WDM35291.1]
GT4 (5): J8N01_21260 (BshA) [WDM32848.1]; J8N01_22560 [WDM33088.1]; J8N01_01180 [WDM31649.1]; J8N01_04055 [WDM34401.1]; J8N01_02230 [WDM34084.1]
GT5 (1): J8N01_03875 (GlgA) [WDM34369.1]
GT11 (2): J8N01_22520 (fragment) [WDM33080.1]; J8N01_22525 (fragment) [WDM33081.1]
GT26 (2): J8N01_22565 [WDM33089.1]; J8N01_02695 [WDM34172.1]
GT28 (3): J8N01_19835 [WDM32594.1]; J8N01_03215 [WDM34267.1]; J8N01_13190 [WDM36057.1]
GT35 (1): J8N01_03880 [WDM34370.1]
GT51 (3): J8N01_25145 [WDM33539.1]; J8N01_21185 [WDM32833.1]; J8N01_13485 [WDM36109.1]
GT119 (2): J8N01_08240 [WDM35163.1]; J8N01_21355 [WDM32867.1]
PL9 (1): J8N01_19505 (fragment) [WDM32534.1]
CE4 (8): J8N01_18440 [WDM32351.1]; J8N01_18365 [WDM32337.1]; J8N01_26285 (PdaA) [WDM33728.1]; J8N01_18150 [WDM32297.1]; J8N01_13495 [WDM36111.1]; J8N01_08880 [WDM35280.1]; J8N01_07630 [WDM35061.1]; J8N01_09210 [WDM35342.1]
CE9 (1): J8N01_22305 (NagA) [WDM33043.1]
CE14 (1): J8N01_21265 (Bshb1) [WDM32849.1]
CBM41+CBM41+CBM48+GH13 (1): J8N01_18120 (PulA) [WDM32291.1]
CBM50 (9): J8N01_06520 [WDM34850.1]; J8N01_14690 [WDM36326.1]; J8N01_08415 (SafA) [WDM35195.1]; J8N01_07865 [WDM35098.1]; J8N01_05105 (SafA) [WDM34594.1]; J8N01_17565 [WDM32186.1]; J8N01_04950 (SpoviD) [WDM34564.1]; J8N01_21765 [WDM32943.1]; J8N01_13520 [WDM36115.1]
CBM50+CBM50 (4): J8N01_25750 [WDM33651.1]; J8N01_12640 [WDM35954.1]; J8N01_12400 [WDM35910.1]; J8N01_13515 [WDM36114.1]
CBM50+CBM50+CBM50 (2): J8N01_16905 [WDM32076.1]; J8N01_02670 [WDM34167.1]
CBM50+CBM50+GH18 (1): J8N01_20725 [WDM32755.1]
CBM68+CBM48+GH13 (1): J8N01_04170 (PulA) [WDM34422.1]
CBMnc+GH13 (1): J8N01_03860 (GlgB) [WDM34366.1]